Trueperella pyogenes 14OD0570
=============================

Carbohydrate-active enzymes of this genome, by CAZy family (locus or protein name [GenBank protein]).
Taxonomy ID: 1661
Lineage: cellular organisms; Bacteria; Bacillati; Actinomycetota; Actinomycetes; Actinomycetales; Actinomycetaceae; Trueperella
Glycoside Hydrolases (GH) in 41 proteins; GlycosylTransferases (GT) in 28 proteins; Carbohydrate Esterases (CE) in 2 proteins; Carbohydrate-Binding Modules (CBM) in 11 proteins

GH2 (5): QEV11_08745 [WZJ50251.1]; QEV11_08695 [WZJ50241.1]; QEV11_09150 [WZJ50327.1]; QEV11_00310 (UidA) [WZJ50561.1]; QEV11_08790 [WZJ50260.1]
GH3 (1): QEV11_00320 [WZJ50563.1]
GH4 (1): QEV11_07555 [WZJ50030.1]
GH13 (9): QEV11_09840 [WZJ50459.1]; QEV11_09835 (TreS) [WZJ50458.1]; QEV11_09025 [WZJ50305.1]; QEV11_01480 (TreY) [WZJ50784.1]; QEV11_05095 [WZJ51454.1]; QEV11_09795 [WZJ50451.1]; QEV11_05075 [WZJ51450.1]; QEV11_04860 [WZJ51407.1]; QEV11_07725 [WZJ50060.1]
GH13+CBM48+GH13 (1): QEV11_01165 (PulA) [WZJ50723.1]
GH16 (2): QEV11_07455 [WZJ50012.1]; QEV11_06175 [WZJ49769.1]
GH20+CBM32 (1): QEV11_08785 [WZJ50259.1]
GH29 (1): QEV11_06515 [WZJ49834.1]
GH31 (3): QEV11_08600 (YicI) [WZJ50222.1]; QEV11_04865 [WZJ51408.1]; QEV11_06120 [WZJ49758.1]
GH33 (1): QEV11_03715 [WZJ51187.1]
GH33+GH123+CBM32 (1): QEV11_06295 [WZJ49793.1]
GH36 (2): QEV11_06180 [WZJ49770.1]; QEV11_07435 [WZJ50008.1]
GH63 (1): QEV11_08720 [WZJ50246.1]
GH77 (1): QEV11_00210 (MalQ) [WZJ50545.1]
GH112 (1): QEV11_06570 (GnpA) [WZJ49845.1]
GH123 (1): QEV11_05950 [WZJ49727.1]
GH136 (1): QEV11_04745 [WZJ51384.1]
GT2 (11): QEV11_04680 [WZJ51372.1]; QEV11_04595 [WZJ51356.1]; QEV11_01860 [WZJ50851.1]; QEV11_00115 [WZJ50529.1]; QEV11_00155 [WZJ50537.1]; QEV11_00145 [WZJ50535.1]; QEV11_04695 [WZJ51375.1]; QEV11_07605 [WZJ50038.1]; QEV11_00130 [WZJ50532.1]; QEV11_04700 [WZJ51376.1]; QEV11_04545 [WZJ51347.1]
GT4 (8): QEV11_04585 [WZJ51354.1]; QEV11_01555 [WZJ50793.1]; QEV11_02250 (GlgA) [WZJ50918.1]; QEV11_00100 [WZJ50526.1]; QEV11_04625 [WZJ51362.1]; QEV11_03155 [WZJ51086.1]; QEV11_04650 [WZJ51367.1]; QEV11_04640 [WZJ51365.1]
GT28 (1): QEV11_00905 (MurG) [WZJ50676.1]
GT35 (1): QEV11_09870 [WZJ50465.1]
GT39 (1): QEV11_05425 [WZJ49629.1]
GT51 (2): QEV11_07740 [WZJ50062.1]; QEV11_06945 [WZJ49918.1]
GT119 (2): QEV11_07145 [WZJ51514.1]; QEV11_00900 [WZJ50675.1]
GTnc (2): QEV11_04655 [WZJ51368.1]; QEV11_04600 [WZJ51357.1]
CE9 (1): QEV11_09565 [WZJ50408.1]
CE14 (1): QEV11_05180 (McA) [WZJ49584.1]
CBM32+GH101+CBM32 (1): QEV11_09920 [WZJ50475.1]
CBM32+GH20+CBM32 (1): QEV11_09925 [WZJ50476.1]
CBM48+GH13 (4): QEV11_01475 (TreZ) [WZJ50783.1]; QEV11_09825 (GlgB) [WZJ50456.1]; QEV11_09880 (GlgX) [WZJ50467.1]; QEV11_01485 (GlgX) [WZJ50785.1]
CBM50 (1): QEV11_09445 [WZJ50384.1]
CBM50+CBM50+CBM50+GH23 (1): QEV11_01340 [WZJ50757.1]